plastoquinol-9 biosynthesis I

Organism: Fragaria vesca subsp. Vesca
Source: Fvesca_vescaCyc enzyme list, placed on PMN pathways by enzyme name (computationally predicted pathway/genome database)

Reactions in order:
1. 3-(4-hydroxyphenyl)pyruvate + dioxygen => CO2 + homogentisate (EC 1.13.11.27; 4-HYDROXYPHENYLPYRUVATE-DIOXYGENASE-RXN)
   enzyme: 4-hydroxyphenylpyruvate dioxygenase, encoded by FvH4_6g38670, FvH4_5g31130, FvH4_6g00910
2. all-trans-nonaprenyl diphosphate + homogentisate + H+ => 2-methyl-6-all-trans-nonaprenyl-1,4-benzoquinol + CO2 + diphosphate (EC 2.5.1.117; RXN-2761)
   enzyme: homogentisate solanyltransferase, encoded by FvH4_7g05020, FvH4_6g21320
3. S-adenosyl-L-methionine + 2-methyl-6-all-trans-nonaprenyl-1,4-benzoquinol => plastoquinol-9 + S-adenosyl-L-homocysteine + H+ (EC 2.1.1.295; RXN-2762)
   enzyme: 2-methyl-6-solanyl-1,4-benzoquinone methyltransferase, encoded by FvH4_2g22850, FvH4_4g01770

Genes (7): FvH4_6g38670, FvH4_5g31130, FvH4_6g00910, FvH4_7g05020, FvH4_6g21320, FvH4_2g22850, FvH4_4g01770

Identifier: PWY-1581
Synonyms: plastoquinone biosynthesis I; plastoquinone-9 biosynthesis I; plastoquinol biosynthesis I
Pathway class: Plastoquinol Biosynthesis
Part of: superpathway of plastoquinol biosynthesis
Evidence in the reference record: computational, experimental
References: PMID 11959123, 20400515

Summary (from the reference record of this pathway):
Plastoquinone, like ubiquinone, is a benzoquinone electron carrier. Plastoquinone is a member of the photosynthetic electron transport chain and is also a cofactor involved in the desaturation of phytoene in the synthesis of carotenoid, a photosynthetic pigment. It is found in higher plants, cyanobacteria and red, brown and green algae. Plastoquinone was isolated originally in in 1946 from alfalfa, but was not identified at the time. It was rediscovered in 1959 and its structure described in the same year (see [PMID 7022156]). The pathway for the biosynthesis of plastoquinone in plants starts with 3-(4-hydroxyphenyl)pyruvate, which is converted to homogentisate. homogentisate is a branching point in the formation of plastoquinones and tocopherols. The committed step in plastoquinone biosynthesis is condensation of homogentisate and all-trans-nonaprenyl diphosphate, which is catalyzed by homogentisate solanyltransferase. A different enzyme (homogentisate phytyltransferase) catalyzes the condensation of homogentisate with phytyl diphosphate, the committed step for biosynthesis of tocopherols (see vitamin E biosynthesis (tocopherols)). There is some indication that the pathway for plastoquinone biosynthesis in cyanobacteria may be different than that of plants. Inactivation of the cyanobacterial MONOMER-13901, which catalyzes the conversion of 3-(4-hydroxyphenyl)pyruvate to homogentisate, while abolishing tocopherol biosynthesis, had no effect on the synthesis of plastoquinone [PMID 12123828]. This finding suggests that plastoquinone may be synthesized in cyanobacteria by a different pathway. However, such an alternative pathway has not been described.
